Spermidine biosynthesis in Chryseobacterium aquifrigidense

Class: Amine and polyamine biosynthesis. Proteins placed by automatic annotation (unreviewed entries).

Sub-pathway: spermidine from putrescine
Step 1 of 1: spermidine synthase (EC 2.5.1.16). Genes: speE (FB551_3786, A0A543ECT0)
  S-adenosyl 3-(methylsulfanyl)propylamine + putrescine = S-methyl-5'-thioadenosine + spermidine + H(+) [RHEA:12721]
